Organism: Methylobacillus flagellatus KT, genome GCF_000013705.1 (Betaproteobacteria); 2 of 3 orthologous groups of one pathway present.

- SrkA, Homoserine kinase (COG2334; EC 2.7.1.39): MFLA_RS01860 (WP_011478729.1, 319 aa), MFLA_RS06590 (WP_229407258.1, 328 aa)
- ThrC, Threonine synthase (COG0498; EC 4.2.3.1): MFLA_RS04640 (WP_011479270.1, 475 aa)
Not found in this genome: ThrB (COG0083)

Pathway or system: Threonine biosynthesis.
